Organism: Trifolium pratense
Source: MapMan bin assignment (PLAZA 5.0)

Genes assigned to this bin (2):
- TPR.G11212
- TPR.G38373

MapMan bin: Protein modification > phosphorylation > protein aspartate phosphatase superfamily > FCP phosphatase families > subcluster E phosphatase
Identifier: 18.4.26.1.3
Parent bin: Protein modification > phosphorylation > protein aspartate phosphatase superfamily > FCP phosphatase families
